One subsystem of EMBL GEMs Pseudorhizobium pelagicum R1 200B4, a genome-scale metabolic model of Pseudorhizobium pelagicum R1 200B4: 3 reactions and 5 genes.
The model file names no subsystems; reactions are grouped by the subsystem or pathway that their identifiers have in BiGG, VMH, KEGG or MetaCyc, so a group may be only a fragment of its pathway.

- ATP + Bicarbonate + Pyruvate → ADP + H+ + Oxaloacetate + Phosphate in the cytosol. Pyruvate carboxylase (EC 6.4.1.1), encoded by WP_037164492.1.
- NAD+ + Dihydrolipoamide → H+ + NADH + Lipoamide in the cytosol. Pyruvate dehydrogenase (dihydrolipoamide dehydrogenase) reversible (EC 1.8.1.4), encoded by WP_037164843.1 or WP_037168328.1 or WP_037168776.1.
- 2-Oxoglutarate + H+ + Lipoamide ⇌ CO2 + S Succinyldihydrolipoamide in the cytosol. Oxoglutarate dehydrogenase (lipoamide) (EC 1.2.4.2), encoded by WP_037164837.1.

Genes: WP_037164837.1, WP_037164492.1, WP_037164843.1, WP_037168328.1, WP_037168776.1

Subsystem: TCA cycle